Organism: Tepidimonas sediminis. Proteins placed by automatic annotation (unreviewed entries).

Sub-pathway: 7,8-dihydroneopterin triphosphate from GTP
Step 1 of 1: GTP cyclohydrolase I (EC 3.5.4.16). Genes: folE (Tsedi_00650, A0A554WRZ5)
  GTP + H2O = 7,8-dihydroneopterin 3'-triphosphate + formate + H(+) [RHEA:17473]

Pathway: 7,8-dihydroneopterin triphosphate biosynthesis (cofactor biosynthesis) in Tepidimonas sediminis.
